# Enterobacter sichuanensis B36

Carbohydrate-active enzymes of this genome, by CAZy family (locus or protein name [GenBank protein]).
Taxonomy ID: 2071710
Lineage: cellular organisms; Bacteria; Pseudomonadati; Pseudomonadota; Gammaproteobacteria; Enterobacterales; Enterobacteriaceae; Enterobacter; Enterobacter cloacae complex
Glycoside Hydrolases (GH) in 72 proteins; GlycosylTransferases (GT) in 46 proteins; Carbohydrate Esterases (CE) in 6 proteins; Carbohydrate-Binding Modules (CBM) in 16 proteins

GH1
  ACFC2F_06600 [XHI03108.1]
  ACFC2F_18070 [XHI00825.1]
  ACFC2F_19935 [XHI01167.1]
  ACFC2F_13505 [XHH99987.1]
  ACFC2F_14695 [XHI00199.1]
  ACFC2F_18715 [XHI00947.1]
  ACFC2F_17845 [XHI00785.1]
GH2
  ACFC2F_08380 [XHI03429.1]
  ACFC2F_01625 [XHI02181.1]
GH3
  ACFC2F_21185 (BglX) [XHI01396.1]
  ACFC2F_04110 [XHI02646.1]
  ACFC2F_04780 (NagZ) [XHI04137.1]
GH4
  ACFC2F_19690 [XHI01120.1]
  ACFC2F_04330 [XHI02685.1]
  ACFC2F_13635 [XHI00012.1]
GH5
  ACFC2F_10815 [XHI03889.1]
GH8
  ACFC2F_14870 (BcsZ) [XHI04214.1]
  ACFC2F_14830 [XHI04213.1]
GH13
  ACFC2F_01720 (TreY) [XHI02200.1]
  ACFC2F_11340 (TreC) [XHI03987.1]
  ACFC2F_02250 [XHI02296.1]
  ACFC2F_12950 [XHH99883.1]
  ACFC2F_22395 (AmyA) [XHI04274.1]
  ACFC2F_00675 [XHI02003.1]
GH16
  ACFC2F_11150 [XHI03952.1]
GH18
  ACFC2F_04490 [XHI02716.1]
GH18+CBM5+CBM5
  ACFC2F_06240 [XHI03039.1]
GH20
  ACFC2F_11320 [XHI03984.1]
GH23
  ACFC2F_17605 (MltC) [XHI04234.1]
  ACFC2F_10390 (SltY) [XHI03810.1]
  ACFC2F_23500 (EmtA) [XHI01824.1]
  ACFC2F_06235 (IagB) [XHI03038.1]
  ACFC2F_19530 (MltF) [XHI01089.1]
GH23+CBM50+CBM50
  ACFC2F_09400 (MltD) [XHI03626.1]
GH24
  ACFC2F_23065 [XHI01744.1]
  ACFC2F_03395 [XHI02517.1]
  ACFC2F_16970 [XHI00619.1]
  ACFC2F_14935 (fragment) [XHI00237.1]
GH31
  ACFC2F_13355 (YicI) [XHH99959.1]
  ACFC2F_06575 [XHI03103.1]
GH32
  ACFC2F_21310 [XHI01420.1]
  ACFC2F_01565 [XHI02170.1]
GH36
  ACFC2F_14125 [XHI00103.1]
  ACFC2F_16525 [XHI00534.1]
GH37
  ACFC2F_14950 [XHI00240.1]
  ACFC2F_23520 [XHI01828.1]
GH42
  ACFC2F_05355 [XHI02880.1]
GH43
  ACFC2F_09905 [XHI03717.1]
GH43+CBM91
  ACFC2F_11250 [XHI03971.1]
GH53
  ACFC2F_05360 [XHI02881.1]
GH65
  ACFC2F_00710 [XHI02010.1]
GH73
  ACFC2F_04910 (FlgJ) [XHI02794.1]
  ACFC2F_22140 (FlgJ) [XHI01571.1]
  ACFC2F_12945 [XHH99882.1]
GH77
  ACFC2F_15235 (MalQ) [XHI00292.1]
GH102
  ACFC2F_18200 (MltA) [XHI00847.1]
GH103
  ACFC2F_18810 (MltB) [XHI00966.1]
GH127
  ACFC2F_13015 [XHH99896.1]
GH186
  ACFC2F_05065 (MdoG) [XHI02825.1]
  ACFC2F_02185 [XHI02284.1]
GHnc
  ACFC2F_13605 [XHI00006.1]
  ACFC2F_10990 [XHI03923.1]
GT2
  ACFC2F_21590 [XHI01473.1]
  ACFC2F_13145 [XHH99920.1]
  ACFC2F_01655 [XHI02187.1]
  ACFC2F_17490 (PgaC) [XHI00720.1]
  ACFC2F_05060 (MdoH) [XHI02824.1]
  ACFC2F_21490 (WcaE) [XHI01455.1]
  ACFC2F_21470 (WcaA) [XHI01451.1]
  ACFC2F_21585 [XHI01472.1]
  ACFC2F_13215 [XHH99932.1]
  ACFC2F_13160 [XHH99922.1]
  ACFC2F_13225 [XHH99934.1]
  ACFC2F_14860 (BcsA) [XHI00224.1]
  ACFC2F_15110 (ArnC) [XHI04218.1]
GT4
  ACFC2F_13205 [XHH99930.1]
  ACFC2F_21545 (WcaL) [XHI01465.1]
  ACFC2F_13210 [XHH99931.1]
  ACFC2F_21515 (WcaI) [XHI01459.1]
GT5
  ACFC2F_15195 (GlgA) [XHI04219.1]
GT9
  ACFC2F_13190 (RfaF) [XHH99927.1]
  ACFC2F_13200 (RfaQ) [XHH99929.1]
  ACFC2F_13195 (RfaC) [XHH99928.1]
GT19
  ACFC2F_09550 (LpxB) [XHI03649.1]
GT20
  ACFC2F_22585 (OtsA) [XHI01651.1]
GT26
  ACFC2F_14535 (WecG) [XHI00174.1]
GT28
  ACFC2F_10005 (MurG) [XHI03737.1]
GT30
  ACFC2F_13220 (WaaA) [XHH99933.1]
GT35
  ACFC2F_15200 (GlgP) [XHI00286.1]
  ACFC2F_15230 (MalP) [XHI00291.1]
GT41
  ACFC2F_22420 [XHI01622.1]
GT51
  ACFC2F_16205 (MtgA) [XHI00474.1]
  ACFC2F_09715 (MrcB) [XHI03682.1]
  ACFC2F_15340 (MrcA) [XHI00313.1]
  ACFC2F_19705 (PbpC) [XHI04251.1]
GT56
  ACFC2F_14525 [XHI00172.1]
GT83
  ACFC2F_15125 (ArnT) [XHI00272.1]
GT85
  ACFC2F_01080 [XHI02076.1]
GT119
  ACFC2F_10010 (FtsW) [XHI03738.1]
  ACFC2F_07400 (MrdB) [XHI03246.1]
GT120
  ACFC2F_14530 (WzyE) [XHI00173.1]
GT121
  ACFC2F_13165 [XHH99923.1]
GT122
  ACFC2F_21595 [XHI01474.1]
GTnc
  ACFC2F_03345 [XHI02507.1]
  ACFC2F_13155 [XHH99921.1]
  ACFC2F_21480 (WcaC) [XHI01453.1]
  ACFC2F_21580 (fragment) [XHI01471.1]
  ACFC2F_21615 [XHI01478.1]
CE4
  ACFC2F_05440 (PuuE) [XHI04140.1]
CE4+GH153
  ACFC2F_17495 (PgaB) [XHI00721.1]
CE8
  ACFC2F_06885 [XHI03164.1]
CE9
  ACFC2F_16540 (NagA) [XHI00537.1]
  ACFC2F_07245 (NagA) [XHI03224.1]
CE11
  ACFC2F_09975 (LpxC) [XHI03731.1]
CBM5
  ACFC2F_17105 [XHI00645.1]
CBM5+CBM5+CBM5+GH18
  ACFC2F_00750 [XHI02017.1]
  ACFC2F_15560 [XHI00355.1]
CBM32+GH89+CBM32
  ACFC2F_11140 [XHI03950.1]
CBM34+GH13
  ACFC2F_08705 (MalZ) [XHI03491.1]
CBM48+GH13
  ACFC2F_01715 (TreZ) [XHI02199.1]
  ACFC2F_15185 (GlgX) [XHI00284.1]
  ACFC2F_01725 (GlgX) [XHI02201.1]
CBM50
  ACFC2F_18445 (NlpD) [XHI00896.1]
  ACFC2F_17910 (ActS) [XHI00797.1]
  ACFC2F_22785 (MepM) [XHI01690.1]
CBM73+GH19
  ACFC2F_06230 [XHI03037.1]
CBMnc+GH13
  ACFC2F_15180 (GlgB) [XHI00283.1]